# Two-component system - Gordonia amicalis
KEGG pathway gami02020
Organism: Gordonia amicalis (Prokaryotes > Bacteria > Actinomycetota > Gordonia)
Projected from a reference pathway through KEGG orthologs, so not all of it need apply to this organism.
Class: Environmental Information Processing > Signal transduction

Interactions and regulation (reference wiring, genes placed by orthology):
* Key: -> activation, -| inhibition, => induced expression, =| repressed expression, --- binding, -+- dissociation, ..> indirect effect, -/- lost interaction, ... state change.
* Orthophosphate is linked to IHQ52_07315 [senX3] (relation type not given)
* IHQ52_07315 [senX3] -> IHQ52_07320 [regX3] (phosphorylation)
* IHQ52_07320 [regX3] => pstS; IHQ52_07315 [senX3]
* Potassium cation -> IHQ52_23465 [kdpD]
* IHQ52_23465 [kdpD] -> IHQ52_23460 [kdpE] (phosphorylation)
* IHQ52_23460 [kdpE] => kdpA; kdpB

Genes:
* IHQ52_10955: alkaline phosphatase
* family: protein [K01113; EC 3.1.3.1]
* [EC:3.1.3.1]
* IHQ52_16995: alkaline phosphatase
* IHQ52_07315: ATP-binding protein [K07768; EC 2.7.13.3]
* IHQ52_07320: response regulator transcription factor [K07776]
* pstS (IHQ52_22695): phosphate ABC transporter substrate-binding protein PstS [K02040]
* IHQ52_12015: trypsin-like peptidase domain-containing protein [K04771; EC 3.4.21.107]
* IHQ52_23465: sensor histidine kinase KdpD [K07646; EC 2.7.13.3]
* IHQ52_23460: response regulator [K07667]
* kdpA (IHQ52_23480): potassium-transporting ATPase subunit KdpA [K01546]
* kdpB (IHQ52_23475): potassium-transporting ATPase subunit KdpB [K01547; EC 7.2.2.6]
* IHQ52_23470: potassium-transporting ATPase subunit
